Organism: Orenia metallireducens. Proteins placed by automatic annotation (unreviewed entries).

Sub-pathway: sulfite from sulfate
Step 1 of 3: sulfate adenylyltransferase (EC 2.7.7.4). Genes: sat (U472_14585, A0A1C0A5Z4), sat (U472_03890, A0A1C0ABE6), sat (SAMN06265827_106102, A0A285GBW1)
  sulfate + ATP + H(+) = adenosine 5'-phosphosulfate + diphosphate [RHEA:18133]
Step 2 of 3: adenylyl-sulfate kinase (EC 2.7.1.25). Genes: cysC (U472_14595, A0A1C0A5Z0), cysC (U472_03895, A0A1C0ABJ2), cysC (SAMN06265827_106105, A0A285GD27)
  adenosine 5'-phosphosulfate + ATP = 3'-phosphoadenylyl sulfate + ADP + H(+) [RHEA:24152]

Pathway: hydrogen sulfide biosynthesis (sulfur metabolism) in Orenia metallireducens.
